Organism: Ananas comosus
Source: MapMan bin assignment (PLAZA 5.0)

Genes assigned to this bin (1):
- LOC109728876 (UDP-N-acetylglucosamine transferase subunit ALG14 homolog)

MapMan bin: Protein modification > glycosylation > N-linked glycosylation > dolichol-phosphate-linked oligosaccharide precursor assembly > ALG13-ALG14 UDP-N-acetylglucosamine transferase heterodimer > membrane-anchor component ALG14
Identifier: 18.1.1.4.2.2
Parent bin: Protein modification > glycosylation > N-linked glycosylation > dolichol-phosphate-linked oligosaccharide precursor assembly > ALG13-ALG14 UDP-N-acetylglucosamine transferase heterodimer
